MapMan bin: Vesicle trafficking > post-Golgi trafficking > clathrin coated vesicle (CCV) machinery > AP-2 cargo adaptor complex > small subunit sigma (AP2S)
Species: Marchantia polymorpha
Database: MapMan bin assignment (PLAZA 5.0)
Identifier: 22.3.1.3.4
Parent bin: Vesicle trafficking > post-Golgi trafficking > clathrin coated vesicle (CCV) machinery > AP-2 cargo adaptor complex

Genes assigned to this bin (1):
- Mapoly0001s0296
